Organism: Synechocystis sp. PCC 6803

Inferred computationally, by protein orthology, from the curated rice pathway; names of forms and residue numbers follow that pathway's proteins.

Steps, following the curated links (steps without a link are placed after those that make their inputs):

1. dihydroneopterin aldolase
dihydroneopterin => glycolaldehyde + 6-hydroxymethyl-dihydropterin
Takes place in: cytosol
Catalyst: folB, dihydroneopterin aldolase activity (EC 4.1.2.25)
Where:
  dihydroneopterin = 7,8-dihydroneopterin
Followed by: step 2

2. 2-amino-4-hydroxy-6-hydroxymethyldihydropteridine pyrophosphokinase
6-hydroxymethyl-dihydropterin + ATP => 2-amino-4-hydroxy-6-hydroxymethyl-7,8-dihydropteridine diphosphate + AMP
Takes place in: cytosol
Catalyst: Homologues of folic acid synthesis protein (LOC_OS07G42632.1), 2-amino-4-hydroxy-6-hydroxymethyldihydropteridine diphosphokinase activity (EC 2.7.6.3)
Where:
  2-amino-4-hydroxy-6-hydroxymethyl-7,8-dihydropteridine diphosphate = (2-amino-4-hydroxy-7,8-dihydropteridin-6-yl)methyl trihydrogen diphosphate
  Homologues of folic acid synthesis protein (LOC_OS07G42632.1) = any of folP, folK
Followed by: step 3

3. Dihydropteroate synthase
ABENZ + 2-amino-4-hydroxy-6-hydroxymethyl-7,8-dihydropteridine diphosphate => 7,8-dihydropteroate + PPi
Takes place in: cytosol
Catalyst: Homologues of folic acid synthesis protein (LOC_OS07G42632.1), dihydropteroate synthase activity (EC 2.5.1.15)
Where:
  ABENZ = 4-aminobenzoic acid
  7,8-dihydropteroate = 7,8-dihydropteroic acid

4. tetrahydrofolate synthase
ATP + L-Glu + THF => ADP + Pi + THF-L-glutamate
Takes place in: cytosol
Catalyst: tetrahydrofolate synthase, tetrahydrofolylpolyglutamate synthase activity (EC 6.3.2.17)
Where:
  L-Glu = L-glutamate(1-)
  THF = (6S)-5,6,7,8-tetrahydrofolate(2-)
  THF-L-glutamate = 5,6,7,8-tetrahydrofolyl-L-glutamic acid
  tetrahydrofolate synthase = any of folC, murE

5. folylpolyglutamate synthetase
ATP + a tetrahydrofolate polyglutamate + L-Glu => ADP + Pi + a tetrahydrofolate polyglutamate
Takes place in: cytosol
Catalyst: tetrahydrofolate synthase, tetrahydrofolylpolyglutamate synthase activity (EC 6.3.2.17)
Follows, from another pathway: Glycine hydroxymethyltransferase

Members (5): folB, folC, folK, folP, murE

These steps make up the pathway: Tetrahydrofolate biosynthesis II
Plant Reactome R-SPC-1119523; GO: tetrahydrofolate biosynthetic process (GO:0046654)

Part of: Cofactor biosyntheses